Siroheme biosynthesis in Photorhabdus namnaonensis

Class: Porphyrin-containing compound metabolism. Proteins placed by automatic annotation (unreviewed entries).

Sub-pathway: precorrin-2 from uroporphyrinogen III
Step 1 of 1: uroporphyrinogen-III C-methyltransferase (EC 2.1.1.107); precorrin-2 dehydrogenase (EC 1.3.1.76); sirohydrochlorin ferrochelatase (EC 4.99.1.4). Genes: cysG_2 (Phpb_01879, A0A1B8YIP5)
  uroporphyrinogen III + 2 S-adenosyl-L-methionine = precorrin-2 + 2 S-adenosyl-L-homocysteine + H(+) [RHEA:32459]
  precorrin-2 + NAD(+) = sirohydrochlorin + NADH + 2 H(+) [RHEA:15613]
  siroheme + 2 H(+) = sirohydrochlorin + Fe(2+) [RHEA:24360]

Sub-pathway: sirohydrochlorin from precorrin-2
Step 1 of 1: precorrin-2 dehydrogenase (EC 1.3.1.76). Genes: cysG_1 (Phpb_00126, A0A1B8YNQ1)
  precorrin-2 + NAD(+) = sirohydrochlorin + NADH + 2 H(+) [RHEA:15613]

Not placed at a step:
Other members. Genes: nasF (Phpb_00129, A0A1B8YNK4)
